A KEGG organism pathway
Organism: Neisseria elongata (Prokaryotes > Bacteria > Betaproteobacteria > Neisseria)
The steps and any description are KEGG's general ones. This genome's genes are matched to them by orthology.

Reaction sequence 1:
Step 1: D-Glucose 1-phosphate => dTDP-glucose. dTTP + D-Glucose 1-phosphate <=> Diphosphate + dTDP-glucose (R02328, EC 2.7.7.24). Catalysed by glucose-1-phosphate thymidylyltransferase: NELON_09295.
Step 2: dTDP-glucose => dTDP-4-oxo-6-deoxy-D-glucose. dTDP-glucose <=> dTDP-4-oxo-6-deoxy-D-glucose + H2O (R06513, EC 4.2.1.46). Catalysed by dTDP-glucose 4,6-dehydratase: NELON_09300.
Step 3: dTDP-4-oxo-6-deoxy-D-glucose <=> dTDP-4-dehydro-beta-L-rhamnose (R06514, EC 5.1.3.13). Catalysed by dTDP-4-dehydrorhamnose 3,5-epimerase: NELON_09290.
Step 4: dTDP-4-dehydro-beta-L-rhamnose => dTDP-L-rhamnose. dTDP-L-rhamnose + NADP+ <=> dTDP-4-dehydro-beta-L-rhamnose + NADPH + H+ (R02777, EC 1.1.1.133). Catalysed by dTDP-4-dehydrorhamnose reductase: NELON_04680, NELON_09445.

Compounds on the reference map, across all species:
D-Glucose 1-phosphate; dTDP-4-dehydro-beta-L-rhamnose; dTDP-glucose; dTDP-6-deoxy-beta-L-talose; dTDP-L-rhamnose; dTDP-4-amino-4,6-dideoxy-D-glucose; dTDP-D-glucuronate; dTDP-3,4-dioxo-2,6-dideoxy-D-glucose; dTDP-D-fucose; dTDP-4-dimethylamino-4,6-dideoxy-5-C-methyl-D-allose; dTDP-4-oxo-5-C-methyl-L-rhamnose; dTDP-4-amino-4,6-dideoxy-5-C-methyl-D-allose; dTDP-4-oxo-6-deoxy-D-glucose; dTDP-3-oxo-6-deoxy-D-glucose; dTDP-3-oxo-4,6-dideoxy-D-glucose; dTDP-3-amino-3,4,6-trideoxy-D-glucose; dTDP-D-desosamine; dTDP-6-deoxy-D-allose; dTDP-3-methyl-4-oxo-2,6-dideoxy-L-allose; dTDP-L-mycarose; Maltol; dTDP-L-megosamine; dTDP-L-olivose; dTDP-L-oleandrose; dTDP-4-oxo-2,6-dideoxy-D-glucose; dTDP-3-amino-3,6-dideoxy-D-glucose; dTDP-4-oxo-6-deoxy-D-allose; dTDP-4-oxo-2,6-dideoxy-L-mannose; dTDP-4-oxo-2,6-dideoxy-D-allose; dTDP-D-mycaminose; dTDP-3-amino-2,3,6-trideoxy-4-keto-D-glucose; dTDP-5-dimethyl-L-lyxose; dTDP-3-oxo-2,6-dideoxy-D-glucose; dTDP-2,6-dideoxy-D-kanosamine; dTDP-D-angolosamine; dTDP-4-oxo-2,3,6-trideoxy-D-glucose; dTDP-4-amino-2,3,4,6-tetradeoxy-D-glucose; dTDP-D-forosamine; dTDP-3-methyl-4-oxo-2,6-dideoxy-D-glucose; dTDP-3-amino-3,6-dideoxy-alpha-D-galactopyranose; dTDP-3-dimethylamino-3,6-dideoxy-alpha-D-galactopyranose; dTDP-3-dehydro-6-deoxy-alpha-D-galactopyranose; dTDP-3-acetamido-3,6-dideoxy-alpha-D-galactopyranose; dTDP-alpha-D-fucofuranose; dTDP-3-O-methyl-4-oxo-2,6-dideoxy-L-mannose; dTDP-3-N,N-dimethylamino-2,3,6-trideoxy-4-keto-D-glucose; dTDP-3-N,N-dimethylamino-4-oxo-2,3,6-trideoxy-L-allose; dTDP-4-hydroxyamino-4,6-dideoxy-alpha-D-glucose; dTDP-4-deoxy-4-thio-alpha-D-digitoxose; dTDP-3-O-methyl-beta-L-rhamnose; dTDP-4-oxo-alpha-D-xylose; dTDP-4-oxo-2-deoxy-alpha-D-pentos-2-ene; dTDP-4-oxo-2-deoxy-beta-L-xylose; dTDP-4-amino-2,4-dideoxy-beta-L-xylose; dTDP-4-methylamino-2,4-dideoxy-beta-L-xylose; dTDP-4-ethylamino-3-O-methyl-2,4-dideoxy-L-threo-pentopyranose; dTDP-3-methyl-4-oxo-alpha-D-ribopyranose; dTDP-madurosamine

This pathway is Polyketide sugar unit biosynthesis - Neisseria elongata.
KEGG pathway nel00523
Class: Metabolism > Metabolism of terpenoids and polyketides

Modules complete in this genome:
* dTDP-L-Rha biosynthesis, Glc-1P => dTDP-L-Rha (M00793)

Related pathways:
* Novobiocin biosynthesis; Amino sugar and nucleotide sugar metabolism; Streptomycin biosynthesis
